Organism: Mus musculus (translated from human by orthology)

Regulation collected from pathway and interaction resources:
Ar (Androgen receptor) regulates transcription of [this gene product] [HTRIdb; PMID 20610535]

Target: Pkd1l3
Identifier: Q2EG98
Protein name: Polycystin-1-like protein 3